Benzoate degradation - Methanofollis formosanus
KEGG pathway mfk00362
Organism: Methanofollis formosanus (Prokaryotes > Archaea > Methanobacteriota > Methanofollis)
Genes are placed on KEGG's reference pathway by orthology. The organism may not use every step.
Only part of this genome's gene assignments is listed here.
Class: Metabolism > Xenobiotics biodegradation and metabolism

Reactions:
- Acetoacetyl-CoA => Acetyl-CoA. 2 Acetyl-CoA <=> CoA + Acetoacetyl-CoA (R00238, EC 2.3.1.9). Catalysed by acetyl-CoA C-acetyltransferase: E2N92_08670.
